Organism: Mus musculus
Source: Rat Genome Database disease ontology annotations
Evidence codes: ISO sequence orthology

Genes annotated directly (1):
- Hp (haptoglobin): ISO PMID:19023114; ISO PMID:21595649

Disease: Sickle Cell Trait
The condition of being heterozygous for hemoglobin S.
Identifier: DOID:9005828
Synonyms: Sickle Cell Traits
Parent terms: is a sickle cell disease
